Chorismate biosynthesis in Mycolicibacterium hippocampi

Class: Metabolic intermediate biosynthesis. Proteins placed by automatic annotation (unreviewed entries).

Sub-pathway: chorismate from D-erythrose 4-phosphate and phosphoenolpyruvate
Step 1 of 7: 3-deoxy-7-phosphoheptulonate synthase (EC 2.5.1.54). Genes: aroG (MHIP_43220, A0A7I9ZSK6), HLY00_1768 (A0A850PUP4)
  D-erythrose 4-phosphate + phosphoenolpyruvate + H2O = 7-phospho-2-dehydro-3-deoxy-D-arabino-heptonate + phosphate [RHEA:14717]
Step 2 of 7: 3-dehydroquinate synthase (EC 4.2.3.4). Genes: aroB (MHIP_34050, A0A7I9ZPD5), aroB (HLY00_981, A0A850PI80)
  7-phospho-2-dehydro-3-deoxy-D-arabino-heptonate = 3-dehydroquinate + phosphate [RHEA:21968]
Step 3 of 7: 3-dehydroquinate dehydratase (EC 4.2.1.10). Genes: aroQ (MHIP_24990, A0A7I9ZMP6), aroQ (HLY00_4352, A0A850PW17)
  3-dehydroquinate = 3-dehydroshikimate + H2O [RHEA:21096]
Step 5 of 7: shikimate kinase (EC 2.7.1.71). Genes: aroK (MHIP_34040, A0A7I9ZPD8), aroK (HLY00_980, A0A850PPS5)
  shikimate + ATP = 3-phosphoshikimate + ADP + H(+) [RHEA:13121]
Step 6 of 7: 3-phosphoshikimate 1-carboxyvinyltransferase (EC 2.5.1.19). Genes: aroA (MHIP_24850, A0A7I9ZLT3), aroA (HLY00_4375, A0A850PYT9)
  3-phosphoshikimate + phosphoenolpyruvate = 5-O-(1-carboxyvinyl)-3-phosphoshikimate + phosphate [RHEA:21256]
Step 7 of 7: chorismate synthase (EC 4.2.3.5). Genes: aroC (MHIP_34030, A0A7I9ZPE0), aroC (HLY00_979, A0A850PIE5)
  5-O-(1-carboxyvinyl)-3-phosphoshikimate = chorismate + phosphate [RHEA:21020]

Not placed at a step:
Other members. Genes: HLY00_4355 (A0A850PYR8)
